MapMan bin: Protein biosynthesis > organelle machinery > translation termination > peptide chain release factor (PrfB)
Species: Tarenaya hassleriana
Database: MapMan bin assignment (PLAZA 5.0)
Identifier: 17.7.5.2
Parent bin: Protein biosynthesis > organelle machinery > translation termination

Genes assigned to this bin (3):
- THA.LOC104805706
- THA.LOC104816887
- THA.LOC104824425
